# Lysosome - Pimephales promelas (fathead minnow)
KEGG pathway pprm04142
Organism: Pimephales promelas (fathead minnow) (Eukaryotes > Animals > Fishes > Cypriniformes)
Genes are placed on KEGG's reference pathway by orthology. The organism may not use every step.
Class: Cellular Processes > Transport and catabolism

Genes
pikfyve (120466778): 1-phosphatidylinositol 3-phosphate 5-kinase isoform X1 [K00921; EC 2.7.1.150]
lipf (120488779): lysosomal acid lipase/cholesteryl ester hydrolase [K01052; EC 3.1.1.13]
ppt2a.2 (120477678): palmitoyl-protein thioesterase [K01074; EC 3.1.2.22]
ppt2b (120481072): palmitoyl-protein thioesterase [K01074; EC 3.1.2.22]
ppt1 (120485151): palmitoyl-protein thioesterase [K01074; EC 3.1.2.22]
nagpa (120462261): N-acetylglucosamine-1-phosphodiester alpha-N-acetylglucosaminidase [K01125; EC 3.1.4.45]
galns (120492607): N-acetylgalactosamine-6-sulfatase [K01132; EC 3.1.6.4]
arsa (120462083): arylsulfatase A [K01134; EC 3.1.6.8]
arsb (120461890): arylsulfatase B [K01135; EC 3.1.6.12]
ids (120481585): iduronate 2-sulfatase [K01136; EC 3.1.6.13]
gnsa (120476599): N-acetylglucosamine-6-sulfatase [K01137; EC 3.1.6.14]
gnsb (120482716): N-acetylglucosamine-6-sulfatase [K01137; EC 3.1.6.14]
dnase2b (120464254): deoxyribonuclease II [K01158; EC 3.1.22.1]
120488413: deoxyribonuclease II [K01158; EC 3.1.22.1]
dnase2 (120488437): deoxyribonuclease II [K01158; EC 3.1.22.1]
120485071: sialidase-1 [K01186; EC 3.2.1.18]
neu1 (120485322): sialidase-1 [K01186; EC 3.2.1.18]
gla (120466118): alpha-galactosidase A [K01189; EC 3.2.1.22]
manba (120479458): beta-mannosidase [K01192; EC 3.2.1.25]
gusb (120471679): beta-glucuronidase [K01195; EC 3.2.1.31]
120464711: hyaluronoglucosaminidase [K01197; EC 3.2.1.35]
hyal6 (120469164): hyaluronoglucosaminidase [K01197; EC 3.2.1.35]
hyal4 (120469272): hyaluronoglucosaminidase [K01197; EC 3.2.1.35]
spam1 (120469273): hyaluronoglucosaminidase [K01197; EC 3.2.1.35]
si:dkey-72l14.3 (120483668): hyaluronoglucosaminidase [K01197; EC 3.2.1.35]
hyal3 (120483704): hyaluronoglucosaminidase [K01197; EC 3.2.1.35]
hyal2b (120492844): hyaluronoglucosaminidase [K01197; EC 3.2.1.35]
hyal1 (120493867): hyaluronoglucosaminidase [K01197; EC 3.2.1.35]
hyal2a (120493868): hyaluronoglucosaminidase [K01197; EC 3.2.1.35]
gba1 (120484735): glucosylceramidase [K01201; EC 3.2.1.45]
galcb (120478828): galactosylceramidase [K01202; EC 3.2.1.46]
galca (120493598): galactosylceramidase [K01202; EC 3.2.1.46]
naga (120471042): alpha-N-acetylgalactosaminidase [K01204; EC 3.2.1.49]
naglu (120488394): alpha-N-acetylglucosaminidase [K01205; EC 3.2.1.50]
120485301: tissue alpha-L-fucosidase-like [K01206; EC 3.2.1.51]
idua (120469924): L-iduronidase [K01217; EC 3.2.1.76]
ctsc (120470732): dipeptidyl peptidase 1 [K01275; EC 3.4.14.1]
tpp1 (120477347): LOW QUALITY PROTEIN: tripeptidyl-peptidase 1 [K01279; EC 3.4.14.9]
ctsba (120476842): cathepsin B isoform X1 [K01363; EC 3.4.22.1]
ctsbb (120492022): cathepsin Bb [K01363; EC 3.4.22.1]
ctsla (120461703): cathepsin La [K01365; EC 3.4.22.15]
ctsll (120469384): cathepsin L, like [K01365; EC 3.4.22.15]
ctsl.1 (120480733): cathepsin L.1 [K01365; EC 3.4.22.15]
cts12 (120486498): procathepsin L [K01365; EC 3.4.22.15]
ctsh (120487745): pro-cathepsin H isoform X1 [K01366; EC 3.4.22.16]
ctss1 (120475234): cathepsin S, ortholog 1 isoform X1 [K01368; EC 3.4.22.27]
ctss2.1 (120484669): cathepsin S, ortholog2, tandem duplicate 1 [K01368; EC 3.4.22.27]
120484670: cathepsin S-like [K01368; EC 3.4.22.27]
lgmn (120467848): legumain [K01369; EC 3.4.22.34]
120487252: legumain-like [K01369; EC 3.4.22.34]
ctsk (120484668): cathepsin K [K01371; EC 3.4.22.38]
ctsf (120460922): LOW QUALITY PROTEIN: cathepsin F [K01373; EC 3.4.22.41]
ctso (120474315): cathepsin O isoform X1 [K01374; EC 3.4.22.42]
ctsd (120461985): cathepsin D isoform X1 [K01379; EC 3.4.23.5]
napsa (120462280): napsin-A [K01379; EC 3.4.23.5]
nots (120480194): cathepsin E-A-like [K01382; EC 3.4.23.34]
aga (120474319): N4-(beta-N-acetylglucosaminyl)-L-asparaginase [K01444; EC 3.5.1.26]
zgc:153169 (120480003): N4-(beta-N-acetylglucosaminyl)-L-asparaginase [K01444; EC 3.5.1.26]
sgsh (120486316): N-sulfoglucosamine sulfohydrolase [K01565; EC 3.10.1.1]
atp6v1h (120482298): V-type proton ATPase subunit H isoform X1 [K02144]
atp6v1aa (120470431): ATPase H+ transporting V1 subunit Aa [K02145; EC 7.1.2.2]
atp6v1ab (120476058): V-type proton ATPase catalytic subunit A [K02145; EC 7.1.2.2]
atp6v0d1 (120491028): V-type H+-transporting ATPase subunit d [K02146]
atp6v1b2a (120478169): V-type proton ATPase subunit B, kidney isoform [K02147]
atp6v1b2b (120483202): V-type proton ATPase subunit B, brain isoform [K02147]
atp6v1c2 (120466755): V-type proton ATPase subunit C 1-B [K02148]
atp6v1c1a (120471186): V-type proton ATPase subunit C 1-A [K02148]
atp6v1c1b (120485409): V-type proton ATPase subunit C 1-B [K02148]
atp6v1d (120491952): V-type proton ATPase subunit D [K02149]
atp6v1e1a (120458997): V-type proton ATPase subunit E 1a [K02150]
atp6v1e1b (120476659): V-type proton ATPase subunit E 1 [K02150]
atp6v1f (120476964): V-type proton ATPase subunit F [K02151]
atp6v1g1 (120471938): V-type proton ATPase subunit G 1 [K02152]
atp6v0e1 (120461078): V-type H+-transporting ATPase subunit e [K02153]
atp6v0e2 (120468727): V-type H+-transporting ATPase subunit e [K02153]
120468764: V-type H+-transporting ATPase subunit e [K02153]
tcirg1b (120464321): V-type H+-transporting ATPase subunit a [K02154]
atp6v0a2b (120470154): V-type H+-transporting ATPase subunit a [K02154]
si:ch73-173p19.2 (120474106): V-type H+-transporting ATPase subunit a [K02154]
atp6v0a1b (120475846): V-type H+-transporting ATPase subunit a [K02154]
atp6v0a2a (120481683): V-type H+-transporting ATPase subunit a [K02154]
atp6v0a1a (120489221): V-type H+-transporting ATPase subunit a [K02154]
tcirg1a (120491934): V-type H+-transporting ATPase subunit a [K02154]
atp6v0cb (120488228): V-type H+-transporting ATPase 16kDa proteolipid subunit [K02155]
atp6v0ca (120489153): V-type H+-transporting ATPase 16kDa proteolipid subunit [K02155]
atp6v0b (120465029): V-type H+-transporting ATPase 21kDa proteolipid subunit [K03661]
atp6ap1b (120462965): V-type H+-transporting ATPase S1 subunit [K03662]
atp6ap1a (120479044): V-type H+-transporting ATPase S1 subunit [K03662]
lamtor3 (120479781): ragulator complex protein LAMTOR3 [K04370]
clta (120478312): clathrin light chain A [K04644]
cltb (120482352): clathrin light chain B isoform X1 [K04645]
cltcb (120478624): clathrin, heavy chain b (Hc) isoform X1 [K04646]
cltca (120482610): clathrin, heavy chain a (Hc) isoform X1 [K04646]
cltcl1 (120489653): clathrin heavy chain 1 isoform X1 [K04646]
mcoln1b (120481506): mucolipin 1 [K04992]
mcoln1a (120490095): mucolipin 1 [K04992]
mcoln3b (120463762): mucolipin 3 [K04994]
120477293: mucolipin 3 [K04994]
mcoln3a (120481065): mucolipin 3 [K04994]
clcn7 (120489705): H(+)\/Cl(-) exchange transporter 7 isoform X1 [K05016]
120459448: toll-like receptor 3 [K05401]
tlr3 (120493030): toll-like receptor 3 [K05401]
tlr7 (120479181): toll-like receptor 7 [K05404]
abca2 (120469989): ATP-binding cassette sub-family A member 2 isoform X1 [K05642]
abca5 (120474739): ATP-binding cassette sub-family A member 5-like [K05648]
120474740: ATP-binding cassette sub-family A member 5-like [K05648]
abcb9 (120469955): ATP-binding cassette sub-family B member 9 [K05656]
pla2g15 (120460231): lysophospholipase III [K06129; EC 3.1.1.5]
cd63 (120463170): CD63 antigen [K06497]
120459849: macrosialin-like [K06501]
cd68 (120470079): macrosialin [K06501]
lamp1a (120459075): lysosome-associated membrane glycoprotein 1a [K06528]
lamp1b (120482614): lysosome-associated membrane glycoprotein 1b [K06528]
cd164 (120493667): CD164 antigen [K06546]
lamp3 (120491808): lysosome-associated membrane glycoprotein 3 [K06562]
120493000: uncharacterized protein LOC120493000 [K06562]
igf2r (120493802): cation-independent mannose-6-phosphate receptor-like [K06564]
120493804: cation-independent mannose-6-phosphate receptor-like [K06564]
mtor (120483559): serine/threonine-protein kinase mTOR [K07203; EC 2.7.11.1]
rptor (120467212): regulatory-associated protein of mTOR isoform X1 [K07204]
rab7a (120480617): ras-related protein Rab-7a [K07897; EC 3.6.5.2]
si:dkey-13a21.4 (120480718): ras-related protein Rab-7a [K07897; EC 3.6.5.2]
rab7b (120481206): ras-related protein rab7-like [K07897; EC 3.6.5.2]
120481340: ras-related protein rab7-like [K07897; EC 3.6.5.2]
zgc:100918 (120488221): ras-related protein rab7 [K07897; EC 3.6.5.2]
arl8bb (120480288): ADP-ribosylation factor-like 8Bb [K07955]
arl8a (120486457): ADP-ribosylation factor-like protein 8A [K07955]
arl8ba (120491620): ADP-ribosylation factor-like protein 8B-A [K07955]
slc2a6 (120474355): solute carrier family 2, facilitated glucose transporter member 6 [K08144]
gnptab (120477024): UDP-N-acetylglucosamine-lysosomal-enzyme [K08239; EC 2.7.8.17]
mlst8 (120487959): target of rapamycin complex subunit lst8 [K08266]
bloc1s4 (120485175): biogenesis of lysosome-related organelles complex 1 subunit 4 [K08366]
120484612: syntaxin-17-like [K08491]
stx17 (120484803): syntaxin-17 [K08491]
snap29 (120490253): synaptosomal-associated protein 29 [K08509]
vamp8 (120470259): vesicle-associated membrane protein 8 [K08512]
si:ch73-234b20.5 (120481760): vesicle-associated membrane protein 8 [K08512]
vamp7 (120494857): vesicle-associated membrane protein 7 [K08515]
120460983: cathepsin Z [K08568; EC 3.4.18.1]
ctsz (120493951): cathepsin Z [K08568; EC 3.4.18.1]
tfe3a (120475102): transcription factor E3a [K09105]
tfe3b (120480701): transcription factor E3b isoform X1 [K09105]
mitfb (120473948): melanocyte inducing transcription factor b [K09455]
mitfa (120491287): melanocyte inducing transcription factor a isoform X1 [K09455]
gnptg (120479743): N-acetylglucosamine-1-phosphate transferase, gamma subunit [K10087]
m6pr (120495044): cation-dependent mannose-6-phosphate receptor [K10089]
tlr9 (120481298): toll-like receptor 9 [K10161]
tlr8a (120479182): toll-like receptor 8 [K10170]
tlr8b (120483249): toll-like receptor 8 [K10170]
hgsnat (120481193): heparan-alpha-glucosaminide N-acetyltransferase [K10532; EC 2.3.1.78]
telo2 (120479832): telomere length regulation protein TEL2 homolog [K11137]
ap2a1 (120489849): AP-2 complex subunit alpha-1 isoform X1 [K11824]
ap2b1 (120471826): AP-2 complex subunit beta [K11825]
ap2m1b (120459977): AP-2 complex subunit mu-B isoform X1 [K11826]
ap2m1a (120482051): AP-2 complex subunit mu-A isoform X1 [K11826]
ap2s1 (120478893): AP-2 complex subunit sigma [K11827]
slc17a5 (120479837): sialin [K12301]
si:ch1073-513e17.1 (120485150): sialin [K12301]
entpd4 (120481308): ectonucleoside triphosphate diphosphohydrolase 4 [K12305; EC 3.6.1.6]
mfsd8l1 (120461777): major facilitator superfamily domain-containing protein 8 [K12307]
mfsd8l2 (120471398): major facilitator superfamily domain-containing protein 8 [K12307]
mfsd8 (120471512): major facilitator superfamily domain-containing protein 8 isoform X1 [K12307]
glb1 (120489039): beta-galactosidase [K12309; EC 3.2.1.23]
ctbs (120464204): di-N-acetylchitobiase [K12310; EC 3.2.1.-]
man2b1 (120480245): lysosomal alpha-mannosidase [K12311; EC 3.2.1.24]
gaa2 (120463387): lysosomal alpha-glucosidase [K12316; EC 3.2.1.20]
gaa (120489752): lysosomal alpha-glucosidase [K12316; EC 3.2.1.20]
asah1a (120474977): N-acylsphingosine amidohydrolase (acid ceramidase) 1a [K12348; EC 3.5.1.23]
asah1b (120481366): N-acylsphingosine amidohydrolase (acid ceramidase) 1b [K12348; EC 3.5.1.23]
smpd1 (120482735): sphingomyelin phosphodiesterase [K12350; EC 3.1.4.12]
cln6b (120460177): ceroid-lipofuscinosis neuronal protein 6 [K12359]
cln6a (120490962): ceroid-lipofuscinosis neuronal protein 6 [K12359]
cln8 (120460435): protein CLN8 [K12360]
hexa (120459050): hexosaminidase [K12373; EC 3.2.1.52]
hexb (120461728): hexosaminidase [K12373; EC 3.2.1.52]
psap (120480698): saposin [K12382]
gm2a (120484939): ganglioside GM2 activator [K12383]
scarb2b (120460766): lysosome membrane protein 2 [K12384]
scarb2a (120463230): lysosome membrane protein 2 [K12384]
scarb2c (120464386): lysosome membrane protein 2 [K12384]
npc1 (120463089): NPC intracellular cholesterol transporter 1 [K12385]
ctns (120476397): cystinosin [K12386]
laptm4b (120485256): lysosomal-associated transmembrane protein [K12387]
laptm4a (120492112): lysosomal-associated transmembrane protein [K12387]
sort1b (120469106): sortilin [K12388]
si:dkey-159a18.1 (120476957): sortilin [K12388]
sort1a (120480757): sortilin [K12388]
cln3 (120489675): battenin [K12389]
cln5 (120487154): ceroid-lipofuscinosis neuronal protein 5 [K12390]
ap1g2 (120465108): AP-1 complex subunit gamma-like 2 [K12391]
ap1g1 (120477822): AP-1 complex subunit gamma-1 isoform X1 [K12391]
ap1b1 (120469454): AP-1 complex subunit beta-1-like isoform X1 [K12392]
120470278: AP-1 complex subunit beta-1 isoform X1 [K12392]
ap1m3 (120460116): adaptor related protein complex 1 subunit mu 3 [K12393]
ap1m2 (120467950): AP-1 complex subunit mu-2 [K12393]
ap1m1 (120474931): AP-1 complex subunit mu-1 [K12393]
ap1s2 (120468960): AP-1 complex subunit sigma-2 [K12394]
120471166: AP-1 complex subunit sigma-2 isoform X1 [K12394]
ap1s1 (120483654): AP-1 complex subunit sigma-1A [K12394]
ap1s3a (120470685): AP-1 complex subunit sigma-3-like [K12395]
ap1s3a (120470791): AP-1 complex subunit sigma-3a [K12395]
ap1s3b (120471479): AP-1 complex subunit sigma-3b [K12395]
ap3d1 (120495229): AP-3 complex subunit delta-1 isoform X1 [K12396]
ap3b2 (120477748): AP-3 complex subunit beta-2 isoform X1 [K12397]
ap3b1a (120485982): AP-3 complex subunit beta-1-like isoform X1 [K12397]
ap3m2 (120470300): AP-3 complex subunit mu-2 [K12398]
ap3m1 (120479561): AP-3 complex subunit mu-1 [K12398]
ap3s2 (120468319): AP-3 complex subunit sigma-2 [K12399]
ap3s1 (120475509): AP-3 complex subunit sigma-1 isoform X1 [K12399]
ap4e1 (120477765): AP-4 complex subunit epsilon-1 [K12400]
120473930: AP-4 complex subunit beta-1-like [K12401]
ap4b1 (120473935): AP-4 complex subunit beta-1 [K12401]
ap4m1 (120482357): AP-4 complex subunit mu-1 [K12402]
ap4s1 (120483675): AP-4 complex subunit sigma-1 [K12403]
gga1 (120466939): ADP-ribosylation factor-binding protein GGA1 [K12404]
gga3b (120481504): ADP-ribosylation factor-binding protein GGA3 [K12404]
gga3a (120493097): ADP-ribosylation factor-binding protein GGA3a isoform X1 [K12404]
si:ch211-122f10.4 (120477274): cathepsin A-like [K13289; EC 3.4.16.5]
ctsa (120494162): lysosomal protective protein [K13289; EC 3.4.16.5]
npc2.1 (120475628): NPC intracellular cholesterol transporter 2-like [K13443]
sumf1 (120491393): formylglycine-generating enzyme [K13444; EC 1.8.3.7]
tpcn2 (120492695): two pore calcium channel protein 2 [K14077]
slc36a4 (120470562): proton-coupled amino acid transporter 4 [K14209]
slc36a1 (120484931): proton-coupled amino acid transporter 1 [K14209]
acp5a (120473796): tartrate-resistant acid phosphatase type 5 [K14379; EC 3.1.3.2]
acp5b (120488305): tartrate-resistant acid phosphatase type 5 [K14379; EC 3.1.3.2]
120461554: lysosomal acid phosphatase [K14410; EC 3.1.3.2]
acp2 (120490988): lysosomal acid phosphatase [K14410; EC 3.1.3.2]
slc15a4 (120479710): solute carrier family 15 member 4 [K14638]
slc38a9 (120482355): sodium-coupled neutral amino acid transporter 9 [K14995]
120477787: equilibrative nucleoside transporter 2 [K15014]
slc29a1a (120479602): equilibrative nucleoside transporter 1a [K15014]
slc29a1b (120480369): equilibrative nucleoside transporter 1 [K15014]
slc29a3 (120480696): equilibrative nucleoside transporter 3 isoform X1 [K15014]
slc29a2 (120494438): equilibrative nucleoside transporter 2 isoform X1 [K15014]
tfeb (120480389): transcription factor EB isoform X1 [K15590]
akt1s1 (120489305): histone H3.v1 [K16184]
rraga (120494862): ras-related GTP-binding protein A [K16185]
rragd (120479231): ras-related GTP-binding protein D [K16186]
rragcb (120483696): ras-related GTP binding Cb [K16186]
rragca (120484463): ras-related GTP binding Ca [K16186]
lamtor5 (120469184): ragulator complex protein LAMTOR5 [K16344]
bloc1s2 (120493900): biogenesis of lysosome-related organelles complex 1 subunit 2 isoform X1 [K16750]
tpcn1 (120469706): two pore calcium channel protein 1 [K16896]
vps26a (120479759): vacuolar protein sorting-associated protein 26A [K18466]
vps26bl (120482684): vacuolar protein sorting-associated protein 26B-like [K18466]
vps26b (120489332): vacuolar protein sorting-associated protein 26B [K18466]
vps29 (120490684): vacuolar protein sorting-associated protein 29 isoform X1 [K18467]
vps35 (120493633): vacuolar protein sorting-associated protein 35 [K18468]
ap5b1 (120480457): AP-5 complex subunit beta-1 [K19022]
ap5s1 (120479876): AP-5 complex subunit sigma-1 [K19024]
ap5z1 (120489419): AP-5 complex subunit zeta-1 [K19025]
spg11 (120460398): spatacsin [K19026]
zfyve26 (120479315): zinc finger FYVE domain-containing protein 26 [K19027]
120488744: cell death-inducing p53-target protein 1-like isoform X1 [K19363]
litaf (120489598): lipopolysaccharide-induced tumor necrosis factor-alpha factor [K19363]
vps13c (120473195): vacuolar protein sorting-associated protein 13C isoform X1 [K19525]
vps13a (120481319): vacuolar protein sorting-associated protein 13A isoform X1 [K19525]
snapin (120484978): SNARE-associated protein Snapin [K20002]
120461551: oxysterol-binding protein-related protein 1 [K20174]
osbpl2b (120463232): oxysterol-binding protein-related protein 2b isoform X1 [K20174]
osbpl2a (120484509): oxysterol-binding protein-related protein 2 isoform X1 [K20174]
osbpl1a (120486513): oxysterol-binding protein-related protein 1 [K20174]
vps11 (120481997): vacuolar protein sorting-associated protein 11 homolog [K20179]
vps16 (120491558): vacuolar protein sorting-associated protein 16 homolog [K20180]
vps18 (120494141): vacuolar protein sorting-associated protein 18 homolog [K20181]
vps33a (120472093): vacuolar protein sorting-associated protein 33A [K20182]
vps39 (120462371): vam6/Vps39-like protein [K20183]
vps41 (120475871): vacuolar protein sorting-associated protein 41 homolog [K20184]
bloc1s1 (120492927): biogenesis of lysosome-related organelles complex 1 subunit 1 [K20185]
bloc1s3 (120477666): biogenesis of lysosome-related organelles complex 1 subunit 3 [K20186]
bloc1s5 (120475826): biogenesis of lysosome-related organelles complex 1 subunit 5 [K20187]
bloc1s6 (120484860): biogenesis of lysosome-related organelles complex 1 subunit 6 isoform X1 [K20188]
dtnbp1a (120484542): dysbindin-A isoform X1 [K20189]
dtnbp1b (120485085): dystrobrevin binding protein 1b [K20189]
lamtor1 (120470790): ragulator complex protein LAMTOR1 isoform X1 [K20397]
lamtor2 (120481453): ragulator complex protein LAMTOR2 [K20398]
lamtor4 (120476967): ragulator complex protein LAMTOR4 [K20399]
si:dkeyp-97e7.9 (120480704): DEP domain-containing mTOR-interacting protein isoform X1 [K20402]
deptor (120484798): DEP domain-containing mTOR-interacting protein isoform X1 [K20402]
tti1 (120481011): TELO2-interacting protein 1 homolog isoform X1 [K20403]
osbp (120488933): oxysterol-binding protein 1 isoform X1 [K20456]
osbpl6 (120459796): oxysterol-binding protein-related protein 6 isoform X1 [K20463]
osbpl7 (120474557): oxysterol-binding protein-related protein 7 isoform X1 [K20463]
osbpl3a (120483756): oxysterol-binding protein-related protein 3a isoform X1 [K20463]
osbpl3b (120495020): oxysterol-binding protein-related protein 3 isoform X1 [K20463]
osbpl5 (120473362): oxysterol-binding protein-related protein 5 [K20464]
kxd1 (120469187): kxDL motif-containing protein 1 isoform X1 [K20818]
borcs5 (120459047): BLOC-1-related complex subunit 5 [K20819]
borcs6 (120483716): BLOC-1 related complex subunit 6 isoform X1 [K20820]
borcs7 (120479854): BLOC-1-related complex subunit 7 [K20821]
borcs8 (120486342): BLOC-1-related complex subunit 8 isoform X1 [K20822]
slc11a2 (120467742): natural resistance-associated macrophage protein 2 [K21398]
fig4a (120492018): polyphosphoinositide phosphatase [K22913; EC 3.1.3.-]
plekhm1 (120474443): pleckstrin homology domain-containing family M member 1 [K23282]
ostm1 (120493517): osteopetrosis-associated transmembrane protein 1 [K23863]
dmxl1 (120475503): dmX-like protein 1 isoform X1 [K24155]
dmxl2 (120486070): dmX-like protein 2 isoform X1 [K24155]
rogdi (120489650): protein rogdi [K24628]
wdr7 (120464385): WD repeat-containing protein 7 isoform X1 [K24738]
tmem175 (120461781): endosomal\/lysosomal potassium channel TMEM175 [K24915]
si:ch211-15d5.11 (120462143): oxidation resistance protein 1 isoform X1 [K25442]
ncoa7b (120492023): nuclear receptor coactivator 7 isoform X1 [K25442]
lyset (120493469): transmembrane protein 251 [K26747]
gpr155a (120459839): integral membrane protein GPR155 isoform X1 [K28455]
gpr155b (120491648): integral membrane protein GPR155 [K28455]
lamp5 (120462723): lysosome-associated membrane glycoprotein 5 [K28774]
